# Lipopolysaccharide biosynthesis - Populus nigra (Lombardy poplar)
KEGG pathway pnz00540
Organism: Populus nigra (Lombardy poplar) (Eukaryotes > Plants > Eudicots > Willow family)
Derived from the reference map by orthology, which does not show that the pathway is active here.
Class: Metabolism > Glycan biosynthesis and metabolism

Lipopolysaccharide (LPS) is the major component of the outer membrane of Gram-negative bacteria consisting of three domains: a hydrophobic anchor called lipid A, a non-repeating core oligosaccharide (OS) and a repetitive glycan polymer called O-antigen or O-polysaccharide (O-PS). The enzymes for the biosynthesis of lipid A are well conserved among Gram-negative bacterial species. The core OS connecting lipid A with O-antigen is divided into inner and outer parts. Five core types, K-12 and R1-R4, are identified in Escherichia coli, with the common inner part composed of Kdo (ketodeoxyoctulosonic acid) and Hep (heptose) residues and the outer part made of various sugar residues. O-antigen is the most variable part used for serotyping of pathogenic Escherichia coli, where about 170 types are known. All three domains are involved in toxicity, pathogenicity, antimicrobial resistance and other activities.

KDO2-lipid A biosynthesis, Raetz pathway, LpxL-LpxM type (module M00060, partly present):
Step 1: UDP-N-acetyl-alpha-D-glucosamine => UDP-3-O-(3-hydroxytetradecanoyl)-N-acetylglucosamine. (3R)-3-Hydroxytetradecanoyl-[acyl-carrier protein] + UDP-N-acetyl-alpha-D-glucosamine <=> Acyl-carrier protein + UDP-3-O-(3-hydroxytetradecanoyl)-N-acetylglucosamine (R04567, EC 2.3.1.129). Catalysed by UDP-N-acetylglucosamine acyltransferase: 133688454.
Step 2: UDP-3-O-(3-hydroxytetradecanoyl)-N-acetylglucosamine => UDP-3-O-(3-hydroxytetradecanoyl)-D-glucosamine. UDP-3-O-(3-hydroxytetradecanoyl)-N-acetylglucosamine + H2O <=> UDP-3-O-(3-hydroxytetradecanoyl)-D-glucosamine + Acetate (R04587, EC 3.5.1.108). Catalysed by UDP-3-O-[3-hydroxymyristoyl] N-acetylglucosamine deacetylase: 133695967.
Step 3: UDP-3-O-(3-hydroxytetradecanoyl)-D-glucosamine => UDP-2,3-bis(3-hydroxytetradecanoyl)glucosamine. UDP-3-O-(3-hydroxytetradecanoyl)-D-glucosamine + (3R)-3-Hydroxytetradecanoyl-[acyl-carrier protein] <=> UDP-2,3-bis(3-hydroxytetradecanoyl)glucosamine + Acyl-carrier protein (R04550, EC 2.3.1.191). Catalysed by UDP-3-O-[3-hydroxymyristoyl] glucosamine N-acyltransferase: 133699037.
Step 4: UDP-2,3-bis(3-hydroxytetradecanoyl)glucosamine => Lipid X. Reaction R04549. No gene is listed for this step.
Step 5: UDP-2,3-bis(3-hydroxytetradecanoyl)glucosamine + Lipid X => Lipid A disaccharide. UDP-2,3-bis(3-hydroxytetradecanoyl)glucosamine + Lipid X <=> UDP + Lipid A disaccharide (R04606, EC 2.4.1.182). Catalysed by lipid-A-disaccharide synthase: 133682005.
Step 6: Lipid A disaccharide => 2,3,2'3'-Tetrakis(3-hydroxytetradecanoyl)-D-glucosaminyl-1,6-beta-D-glucosamine 1,4'-bisphosphate. ATP + Lipid A disaccharide <=> ADP + 2,3,2'3'-Tetrakis(3-hydroxytetradecanoyl)-D-glucosaminyl-1,6-beta-D-glucosamine 1,4'-bisphosphate (R04657, EC 2.7.1.130). Catalysed by tetraacyldisaccharide 4'-kinase: 133675896.
Step 7: 2,3,2'3'-Tetrakis(3-hydroxytetradecanoyl)-D-glucosaminyl-1,6-beta-D-glucosamine 1,4'-bisphosphate => 3-Deoxy-D-manno-octulosonyl-lipid IV(A). 2,3,2'3'-Tetrakis(3-hydroxytetradecanoyl)-D-glucosaminyl-1,6-beta-D-glucosamine 1,4'-bisphosphate + CMP-3-deoxy-D-manno-octulosonate <=> 3-Deoxy-D-manno-octulosonyl-lipid IV(A) + CMP (R04658, EC 2.4.99.12). Catalysed by 3-deoxy-D-manno-octulosonic-acid transferase: 133676802.
Step 8: 3-Deoxy-D-manno-octulosonyl-lipid IV(A) => KDO2-lipid IVA. 3-Deoxy-D-manno-octulosonyl-lipid IV(A) + CMP-3-deoxy-D-manno-octulosonate <=> KDO2-lipid IVA + CMP (R05074, EC 2.4.99.13). Catalysed by 3-deoxy-D-manno-octulosonic-acid transferase: 133676802.
Step 9: KDO2-lipid IVA => Lauroyl-KDO2-lipid IV(A). Reaction R05146. No gene is listed for this step.
Step 10: Lauroyl-KDO2-lipid IV(A) => KDO2-lipid A. Reaction R05075. No gene is listed for this step.

Further reactions:
- 3-Deoxy-D-manno-octulosonyl-lipid IV(A) + CMP-3-deoxy-D-manno-octulosonate <=> Di[3-deoxy-D-manno-octulosonyl]-lipid IV(A) + CMP (R06285, EC 2.4.99.13). Catalysed by 3-deoxy-D-manno-octulosonic-acid transferase: 133676802.
